# Phenylalanine, tyrosine and tryptophan biosynthesis - Nocardia iowensis
KEGG pathway nie00400
Organism: Nocardia iowensis (Prokaryotes > Bacteria > Actinomycetota > Nocardia)
Projected from a reference pathway through KEGG orthologs, so not all of it need apply to this organism.
Class: Metabolism > Amino acid metabolism

## Shikimate pathway, phosphoenolpyruvate + erythrose-4P => chorismate (module M00022, partly present)
Step 1: Phosphoenolpyruvate + D-Erythrose 4-phosphate => 2-Dehydro-3-deoxy-D-arabino-heptonate 7-phosphate. Phosphoenolpyruvate + D-Erythrose 4-phosphate + H2O <=> 2-Dehydro-3-deoxy-D-arabino-heptonate 7-phosphate + Orthophosphate (R01826, EC 2.5.1.54). Catalysed by 3-deoxy-7-phosphoheptulonate synthase: KV110_03845, KV110_11550.
Step 2: 2-Dehydro-3-deoxy-D-arabino-heptonate 7-phosphate => 3-Dehydroquinate. 2-Dehydro-3-deoxy-D-arabino-heptonate 7-phosphate <=> 3-Dehydroquinate + Orthophosphate (R03083, EC 4.2.3.4). Catalysed by 3-dehydroquinate synthase: aroB (KV110_27645).
Step 3: 3-Dehydroquinate <=> 3-Dehydroshikimate. 3-Dehydroquinate <=> 3-Dehydroshikimate + H2O (R03084, EC 4.2.1.10). Catalysed by 3-dehydroquinate dehydratase II: aroQ (KV110_40150).
Step 4: 3-Dehydroshikimate <=> Shikimate. Reaction R02413. No gene is listed for this step.
Step 5: Shikimate => Shikimate 3-phosphate. ATP + Shikimate <=> ADP + Shikimate 3-phosphate (R02412, EC 2.7.1.71). Catalysed by shikimate kinase: KV110_27640.
Step 6: Shikimate 3-phosphate <=> 5-O-(1-Carboxyvinyl)-3-phosphoshikimate. Phosphoenolpyruvate + Shikimate 3-phosphate <=> Orthophosphate + 5-O-(1-Carboxyvinyl)-3-phosphoshikimate (R03460, EC 2.5.1.19). Catalysed by 3-phosphoshikimate 1-carboxyvinyltransferase: aroA (KV110_34025).
Step 7: 5-O-(1-Carboxyvinyl)-3-phosphoshikimate => Chorismate. 5-O-(1-Carboxyvinyl)-3-phosphoshikimate <=> Chorismate + Orthophosphate (R01714, EC 4.2.3.5). Catalysed by chorismate synthase: aroC (KV110_27635).

## Tryptophan biosynthesis, chorismate => tryptophan (module M00023, partly present)
Step 1: Chorismate => Anthranilate. Chorismate + Ammonia <=> Anthranilate + Pyruvate + H2O (R00985, EC 4.1.3.27). Catalysed by anthranilate synthase component I: KV110_12310. Alternatively: Chorismate + L-Glutamine <=> Anthranilate + Pyruvate + L-Glutamate (R00986, EC 4.1.3.27). Catalysed by anthranilate synthase component I: KV110_12310.
Step 2: Anthranilate <=> N-(5-Phospho-D-ribosyl)anthranilate. N-(5-Phospho-D-ribosyl)anthranilate + Diphosphate <=> Anthranilate + 5-Phospho-alpha-D-ribose 1-diphosphate (R01073, EC 2.4.2.18). Catalysed by anthranilate phosphoribosyltransferase: trpD (KV110_11515).
Step 3: N-(5-Phospho-D-ribosyl)anthranilate <=> 1-(2-Carboxyphenylamino)-1-deoxy-D-ribulose 5-phosphate (R03509, EC 5.3.1.24). Catalysed by phosphoribosyl isomerase A: priA (KV110_12255).
Step 4: 1-(2-Carboxyphenylamino)-1-deoxy-D-ribulose 5-phosphate <=> Indoleglycerol phosphate. 1-(2-Carboxyphenylamino)-1-deoxy-D-ribulose 5-phosphate <=> Indoleglycerol phosphate + CO2 + H2O (R03508, EC 4.1.1.48). Catalysed by indole-3-glycerol phosphate synthase: trpC (KV110_12320).
Step 5: Indoleglycerol phosphate <=> L-Tryptophan. L-Serine + Indoleglycerol phosphate <=> L-Tryptophan + D-Glyceraldehyde 3-phosphate + H2O (R02722, EC 4.2.1.20). Catalysed by tryptophan synthase alpha chain: trpA (KV110_12330); tryptophan synthase beta chain: trpB (KV110_12325).

## Phenylalanine biosynthesis, chorismate => phenylpyruvate => phenylalanine (module M00024, partly present)
Step 1: Chorismate <=> Prephenate (R01715, EC 5.4.99.5). Catalysed by chorismate mutase: aroQ (KV110_00250), KV110_36890.
Step 2: Prephenate => Phenylpyruvate. Prephenate <=> Phenylpyruvate + H2O + CO2 (R01373, EC 4.2.1.51, 4.2.1.91). Catalysed by cyclohexadienyl dehydratase: KV110_27155; prephenate dehydratase: pheA (KV110_00460).
Step 3: Phenylpyruvate <=> L-Phenylalanine. L-Phenylalanine + 2-Oxoglutarate <=> Phenylpyruvate + L-Glutamate (R00694, EC 2.6.1.1, 2.6.1.9). Catalysed by aspartate aminotransferase: KV110_23750; histidinol-phosphate aminotransferase: hisC (KV110_00980), cobC (KV110_11015), KV110_12225.

## Tyrosine biosynthesis, chorismate => HPP => tyrosine (module M00025, partly present)
Step 1: Chorismate <=> Prephenate. Reaction R01715 (aroQ, KV110_36890), as in step 1 of module M00024.
Step 2: Prephenate <=> 3-(4-Hydroxyphenyl)pyruvate. Prephenate + NAD+ <=> 3-(4-Hydroxyphenyl)pyruvate + CO2 + NADH + H+ (R01728, EC 1.3.1.12). Catalysed by prephenate dehydrogenase: KV110_01070.
Step 3: 3-(4-Hydroxyphenyl)pyruvate <=> L-Tyrosine. L-Tyrosine + 2-Oxoglutarate <=> 3-(4-Hydroxyphenyl)pyruvate + L-Glutamate (R00734, EC 2.6.1.1, 2.6.1.9). Catalysed by aspartate aminotransferase: KV110_23750; histidinol-phosphate aminotransferase: hisC, cobC, KV110_12225.

## Further reactions
  L-Arogenate => L-Phenylalanine. L-Arogenate <=> L-Phenylalanine + H2O + CO2 (R00691, EC 4.2.1.51, 4.2.1.91). Catalysed by cyclohexadienyl dehydratase: KV110_27155; prephenate dehydratase: pheA.
  Indoleglycerol phosphate <=> Indole. Indoleglycerol phosphate <=> Indole + D-Glyceraldehyde 3-phosphate (R02340, EC 4.2.1.20). Catalysed by tryptophan synthase alpha chain: trpA; tryptophan synthase beta chain: trpB.
  Indole => L-Tryptophan. L-Serine + Indole <=> L-Tryptophan + H2O (R00674, EC 4.2.1.20). Catalysed by tryptophan synthase alpha chain: trpA; tryptophan synthase beta chain: trpB.
  L-Phenylalanine => L-Tyrosine. Tetrahydrobiopterin + L-Phenylalanine + Oxygen <=> Dihydrobiopterin + L-Tyrosine + H2O (R01795, EC 1.14.16.1). Catalysed by phenylalanine-4-hydroxylase: KV110_06010.
  6-Deoxy-5-ketofructose 1-phosphate + L-Aspartate 4-semialdehyde => 2-Amino-3,7-dideoxy-D-threo-hept-6-ulosonic acid. L-Aspartate 4-semialdehyde + 6-Deoxy-5-ketofructose 1-phosphate <=> 2-Amino-3,7-dideoxy-D-threo-hept-6-ulosonic acid + Hydroxypyruvaldehyde phosphate (R08568, EC 2.2.1.10). Catalysed by fructose-bisphosphate aldolase / 2-amino-3,7-dideoxy-D-threo-hept-6-ulosonate synthase: KV110_32290.
